Cytoskeleton organisation > actin and tubulin folding > post-CCT Tubulin folding pathway
Oryza sativa ssp. indica, MapMan bin assignment (PLAZA 5.0)

Identifier: 20.3.3
Parent bin: Cytoskeleton organisation > actin and tubulin folding
Child terms with annotated genes: Cytoskeleton organisation > actin and tubulin folding > post-CCT Tubulin folding pathway > TFC tubulin folding cofactors (5); Cytoskeleton organisation > actin and tubulin folding > post-CCT Tubulin folding pathway > tubulin folding cofactor (ARL2) (1)

Cytoskeleton organisation > actin and tubulin folding > post-CCT Tubulin folding pathway > TFC tubulin folding cofactors (5):
OsR498G0204111500.01, OsR498G0409542000.01, OsR498G1019015800.01, OsR498G0509571100.01, OsR498G0205006500.01

Cytoskeleton organisation > actin and tubulin folding > post-CCT Tubulin folding pathway > tubulin folding cofactor (ARL2) (1):
- OsR498G0101341500.01
